Glycerol degradation via glycerol kinase pathway in Streptomyces xinghaiensis

Class: Polyol metabolism. Proteins placed by automatic annotation (unreviewed entries).

Sub-pathway: sn-glycerol 3-phosphate from glycerol
Step 1 of 1: glycerol kinase (EC 2.7.1.30). Genes: glpK (SFRA_010395, A0A3R7EUB8)
  glycerol + ATP = sn-glycerol 3-phosphate + ADP + H(+) [RHEA:21644]
